Organism: Xylaria hypoxylon. Proteins placed by automatic annotation (unreviewed entries).

Sub-pathway: L-histidine from 5-phospho-alpha-D-ribose 1-diphosphate
Step 1 of 9: ATP phosphoribosyltransferase (EC 2.4.2.17). Genes: E0Z10_g1796 (A0A4Z0ZDV9)
  1-(5-phospho-beta-D-ribosyl)-ATP + diphosphate = 5-phospho-alpha-D-ribose 1-diphosphate + ATP [RHEA:18473]
Step 3 of 9: phosphoribosyl-AMP cyclohydrolase (EC 3.5.4.19); phosphoribosyl-ATP diphosphatase (EC 3.6.1.31); histidinol dehydrogenase (EC 1.1.1.23). Genes: E0Z10_g7164 (A0A4Z0YT05)
  1-(5-phospho-beta-D-ribosyl)-5'-AMP + H2O = 1-(5-phospho-beta-D-ribosyl)-5-[(5-phospho-beta-D-ribosylamino)methylideneamino]imidazole-4-carboxamide [RHEA:20049]
  1-(5-phospho-beta-D-ribosyl)-ATP + H2O = 1-(5-phospho-beta-D-ribosyl)-5'-AMP + diphosphate + H(+) [RHEA:22828]
  L-histidinol + 2 NAD(+) + H2O = L-histidine + 2 NADH + 3 H(+) [RHEA:20641]
Step 4 of 9: 1-(5-phosphoribosyl)-5-[(5-phosphoribosylamino)methylideneamino]imidazole-4-carboxamide isomerase (EC 5.3.1.16). Genes: E0Z10_g3763 (A0A4Z0YL27)
  1-(5-phospho-beta-D-ribosyl)-5-[(5-phospho-beta-D-ribosylamino)methylideneamino]imidazole-4-carboxamide = 5-[(5-phospho-1-deoxy-D-ribulos-1-ylimino)methylamino]-1-(5-phospho-beta-D-ribosyl)imidazole-4-carboxamide [RHEA:15469]
Step 5 of 9: imidazole glycerol-phosphate synthase (EC 4.3.2.10); glutaminase (EC 3.5.1.2). Genes: E0Z10_g8405 (A0A4Z0Y984)
  5-[(5-phospho-1-deoxy-D-ribulos-1-ylimino)methylamino]-1-(5-phospho-beta-D-ribosyl)imidazole-4-carboxamide + L-glutamine = D-erythro-1-(imidazol-4-yl)glycerol 3-phosphate + 5-amino-1-(5-phospho-beta-D-ribosyl)imidazole-4-carboxamide + L-glutamate + H(+) [RHEA:24793]
  L-glutamine + H2O = L-glutamate + NH4(+) [RHEA:15889]
Step 6 of 9: imidazoleglycerol-phosphate dehydratase (EC 4.2.1.19). Genes: E0Z10_g2784 (A0A4Z0YP02)
  D-erythro-1-(imidazol-4-yl)glycerol 3-phosphate = 3-(imidazol-4-yl)-2-oxopropyl phosphate + H2O [RHEA:11040]
Step 8 of 9: histidinol-phosphatase (EC 3.1.3.15). Genes: E0Z10_g4028 (A0A4Z0Z5U3)
  L-histidinol phosphate + H2O = L-histidinol + phosphate [RHEA:14465]

Pathway: L-histidine biosynthesis (amino-acid biosynthesis) in Xylaria hypoxylon.
